# Cytoskeleton > microfilament network > actin organisation > CAP1 regulator protein

Organism: Arabidopsis thaliana
Source: MapMan bin assignment (Mercator4 X4, Ensembl Plants 39)

Genes assigned to this bin (1):
- CAP1 (cyclase associated protein 1)

Identifier: 20.2.3.2
Parent bin: Cytoskeleton > microfilament network > actin organisation
